Organism: Populus trichocarpa
Source: MapMan bin assignment (PLAZA 5.0)

CCB maturation system (5):
- LOC7454479 (protein COFACTOR ASSEMBLY OF COMPLEX C SUBUNIT B CCB2, chloroplastic)
- LOC7464785 (protein COFACTOR ASSEMBLY OF COMPLEX C SUBUNIT B CCB3, chloroplastic)
- LOC7468750 (protein COFACTOR ASSEMBLY OF COMPLEX C SUBUNIT B CCB3, chloroplastic)
- LOC7469068 (protein COFACTOR ASSEMBLY OF COMPLEX C SUBUNIT B CCB4, chloroplastic)
- LOC7480407 (protein COFACTOR ASSEMBLY OF COMPLEX C SUBUNIT B CCB1, chloroplastic)

CCS maturation system (4):
- LOC127905772 (cytochrome c biogenesis protein CCS1, chloroplastic-like)
- LOC18095650 (cytochrome c-type biogenesis ccda-like chloroplastic protein)
- LOC18102130 (cytochrome c biogenesis protein CCS1, chloroplastic)
- Potri.001G342966

Factor (2):
LOC7496022 Potri.003G203300

Factor (1):
- LOC18107343 (uncharacterized LOC18107343)

Factor (1):
LOC7473124

Factor (1):
LOC18105563

MapMan bin: Photosynthesis > photophosphorylation > cytochrome b6/f complex > assembly
Identifier: 1.1.2.9
Parent bin: Photosynthesis > photophosphorylation > cytochrome b6/f complex
Child terms with annotated genes: Photosynthesis > photophosphorylation > cytochrome b6/f complex > assembly > CCB cytochrome b6 maturation system (system IV) (5); Photosynthesis > photophosphorylation > cytochrome b6/f complex > assembly > CCS cytochrome f/c6 maturation system (system II) (4); Photosynthesis > photophosphorylation > cytochrome b6/f complex > assembly > assembly factor (HCF153) (2); Photosynthesis > photophosphorylation > cytochrome b6/f complex > assembly > assembly factor (HCF222) (1); Photosynthesis > photophosphorylation > cytochrome b6/f complex > assembly > assembly factor (HCF164) (1); Photosynthesis > photophosphorylation > cytochrome b6/f complex > assembly > assembly factor (DAC) (1)
